Fatty acids biosynthesis in Conchiformibius steedae DSM 2580

Genome GCF_014054725.1 (Betaproteobacteria); 13 of 15 orthologous groups present.

- AccA, Acetyl-CoA carboxylase alpha subunit (COG0825; EC 6.4.1.2): H3L98_RS09020 (WP_027021732.1, 319 aa)
  hydrogencarbonate + acetyl-CoA + ATP = malonyl-CoA + ADP + phosphate + H(+)
- AccB, Biotin carboxyl carrier protein (COG0511): H3L98_RS05745 (WP_027021156.1, 158 aa)
- AccC, Biotin carboxylase (COG0439; EC 6.3.4.14): H3L98_RS05760 (WP_027021159.1, 453 aa)
  N(6)-biotinyl-L-lysyl-[protein] + hydrogencarbonate + ATP = N(6)-carboxybiotinyl-L-lysyl-[protein] + ADP + phosphate + H(+)
- AccD, Acetyl-CoA carboxylase beta subunit (COG0777; EC 6.4.1.2): H3L98_RS08920 (WP_051532015.1, 308 aa)
  hydrogencarbonate + acetyl-CoA + ATP = malonyl-CoA + ADP + phosphate + H(+)
- FabD, Malonyl CoA-acyl carrier protein transacylase (COG0331; EC 2.3.1.39): H3L98_RS09580 (WP_027021833.1, 311 aa)
  holo-[ACP] + malonyl-CoA = malonyl-[ACP] + CoA
- FabH, 3-oxoacyl-[acyl-carrier-protein] synthase III (COG0332; EC 2.3.1.41;EC 2.3.1.180): H3L98_RS04535 (WP_027022466.1, 319 aa), H3L98_RS09880 (WP_246327816.1, 383 aa)
  a fatty acyl-[ACP] + malonyl-[ACP] + H(+) = a 3-oxoacyl-[ACP] + holo-[ACP] + CO2; malonyl-[ACP] + acetyl-CoA + H(+) = 3-oxobutanoyl-[ACP] + CO2 + CoA
- FabG, 3-oxoacyl-[acyl-carrier-protein] reductase (COG1028; EC 1.1.1.100): H3L98_RS04975 (WP_027021027.1, 242 aa), H3L98_RS09590 (WP_027021835.1, 247 aa)
  a (3R)-hydroxyacyl-[ACP] + NADP(+) = a 3-oxoacyl-[ACP] + NADPH + H(+)
- FabA, 3-hydroxymyristoyl/3-hydroxydecanoyl-[acyl carrier protein] dehydratase (COG0764; EC 4.2.1.59): H3L98_RS02920 (WP_027022230.1, 150 aa), H3L98_RS04660 (WP_051531921.1, 553 aa)
  a (3R)-hydroxyacyl-[ACP] = a (2E)-enoyl-[ACP] + H2O
- FabI, Enoyl-[acyl-carrier-protein] reductase (COG0623; EC 1.3.1.9): H3L98_RS09920 (WP_034333167.1, 260 aa)
  a 2,3-saturated acyl-[ACP] + NAD(+) = a (2E)-enoyl-[ACP] + NADH + H(+)
- FabB, 3-oxoacyl-[acyl-carrier-protein] synthase (COG0304; EC 2.3.1.41): H3L98_RS03290 (WP_027022772.1, 415 aa), H3L98_RS04965 (WP_027021025.1, 403 aa), H3L98_RS04980 (WP_027021028.1, 408 aa), H3L98_RS09910 (WP_027021887.1, 337 aa)
  a fatty acyl-[ACP] + malonyl-[ACP] + H(+) = a 3-oxoacyl-[ACP] + holo-[ACP] + CO2
- PaaJ, Acetyl-CoA acetyltransferase (COG0183; EC 2.3.1.9): H3L98_RS00135 (WP_027022275.1, 404 aa)
  2 acetyl-CoA = acetoacetyl-CoA + CoA
- CaiA, Acyl-CoA dehydrogenase (COG1960; EC 1.3.99.-): H3L98_RS07120 (WP_027021397.1, 367 aa)
- AcpP, Acyl carrier protein (COG0236): H3L98_RS03295 (WP_027022771.1, 79 aa), H3L98_RS04690 (WP_027020978.1, 84 aa), H3L98_RS04695 (WP_027020979.1, 88 aa), H3L98_RS09905 (WP_027021886.1, 90 aa)
Not found in this genome: FadB (COG1250), CaiD (COG1024)
